Organism: Durio zibethinus
Source: MapMan bin assignment (PLAZA 5.0)

Genes assigned to this bin (1):
- Duzib138G1217

MapMan bin: RNA processing > RNA modification > tRNA methylation > TRM7-TRM732/TRM734 tRNA cytidine/guanosine-methyltransferase complex > component TRM734
Identifier: 16.5.7.2.3
Parent bin: RNA processing > RNA modification > tRNA methylation > TRM7-TRM732/TRM734 tRNA cytidine/guanosine-methyltransferase complex
